S-adenosyl-L-methionine biosynthesis in Formivibrio citricus

Class: Amino-acid biosynthesis. Proteins placed by automatic annotation (unreviewed entries).

Sub-pathway: S-adenosyl-L-methionine from L-methionine
Step 1 of 1: methionine adenosyltransferase (EC 2.5.1.6). Genes: metK (SAMN05660284_02406, A0A1I5CG95)
  L-methionine + ATP + H2O = S-adenosyl-L-methionine + phosphate + diphosphate [RHEA:21080]
